Organism: Populus trichocarpa
Source: PlantGSEA

Genes (2):
- Potri.002G184300
- Potri.014G109800

Gene set: KEGG_CATHEPSIN_B
cathepsin B
